7,8-dihydroneopterin triphosphate biosynthesis in Paraburkholderia phymatum STM815

Class: Cofactor biosynthesis. Proteins placed by automatic annotation (unreviewed entries).

Sub-pathway: 7,8-dihydroneopterin triphosphate from GTP
Step 1 of 1: GTP cyclohydrolase I (EC 3.5.4.16). Genes: folE (Bphy_4454, B2JQM7)
  GTP + H2O = 7,8-dihydroneopterin 3'-triphosphate + formate + H(+) [RHEA:17473]
